Pathway: Chloroalkane and chloroalkene degradation - Mogibacterium neglectum
KEGG pathway mnl00625
Organism: Mogibacterium neglectum (Prokaryotes > Bacteria > Clostridia > Mogibacterium)
Derived from the reference map by orthology, which does not show that the pathway is active here.
Only part of this genome's gene assignments is listed here.
Class: Metabolism > Xenobiotics biodegradation and metabolism

Reactions
- Acetylene => Ethylene. Acetylene + Reduced ferredoxin + 2 H+ + ATP + H2O <=> Ethylene + Oxidized ferredoxin + ADP + Orthophosphate (R05496, EC 1.18.6.1). Catalysed by nitrogenase iron protein NifH: QU661_06005, QU661_06010.
